One subsystem of Shewanella_hanedai_NWS_MAG_00004__testmultiplegenomes_RAST_fbamodel_SEED_model (TheMEMOLab/SalmonMicrobialGenomeAtlas_SMGA), a genome-scale metabolic model of Shewanella hanedai: 11 reactions and 10 genes.
The model file names no subsystems; reactions are grouped by the subsystem or pathway that their identifiers have in BiGG, VMH, KEGG or MetaCyc, so a group may be only a fragment of its pathway.

reaction | equation | compartment | EC | gene rule | PMID
chorismate:L-glutamine aminotransferase | L-Glutamine + Chorismate <-> L-Glutamate + ADC | cytosol_0 | 2.6.1.85 | Shewanella_hanedai_NWS_MAG_00004__testmultiplegenomes.RAST.CDS.1903 | -
4-amino-4-deoxychorismate pyruvate-lyase | ADC -> Pyruvate + H+ + ABEE | cytosol_0 | 4.1.3.38 | Shewanella_hanedai_NWS_MAG_00004__testmultiplegenomes.RAST.CDS.1832 | -
2 amino 4 hydroxy 6 hydroxymethyl 7 8 dihydropteridine diphosphate 4 aminobenzoate 2 amino 4 hydroxydihydropteridine 6 methenyltransferase | ABEE + 2-Amino-4-hydroxy-6-hydroxymethyl-7-8-dihydropteridinediphosphate -> PPi + H+ + Dihydropteroate | cytosol_0 | 2.5.1.15 | Shewanella_hanedai_NWS_MAG_00004__testmultiplegenomes.RAST.CDS.2112 or Shewanella_hanedai_NWS_MAG_00004__testmultiplegenomes.RAST.CDS.2515 | -
2 amino 4 hydroxy 6 hydroxymethyl 7 8 dihydropteridine 4 aminobenzoate 2 amino 4 hydroxydihydropteridine 6 methenyltransferase | ABEE + 6-hydroxymethyl dihydropterin <-> H2O + Dihydropteroate | cytosol_0 | 2.5.1.15 | Shewanella_hanedai_NWS_MAG_00004__testmultiplegenomes.RAST.CDS.2112 or Shewanella_hanedai_NWS_MAG_00004__testmultiplegenomes.RAST.CDS.2515 | -
GTP 8 9 hydrolase | H2O + GTP -> Formamidopyrimidine nucleoside triphosphate | cytosol_0 | 3.5.4.16 | Shewanella_hanedai_NWS_MAG_00004__testmultiplegenomes.RAST.CDS.2158 | -
formamidopyrimidine nucleoside triphosphate amidohydrolase | H2O + Formamidopyrimidine nucleoside triphosphate <-> Formate + H+ + 2,5-Diaminopyrimidine nucleoside triphosphate | cytosol_0 | 3.5.4.16 | Shewanella_hanedai_NWS_MAG_00004__testmultiplegenomes.RAST.CDS.2158 | -
2 5 Diaminopyrimidine nucleoside triphosphate mutase | 2,5-Diaminopyrimidine nucleoside triphosphate <-> 2,5-Diamino-6-(5'-triphosphoryl-3',4'-trihydroxy-2'-oxopentyl)- amino-4-oxopyrimidine | cytosol_0 | 3.5.4.16 | Shewanella_hanedai_NWS_MAG_00004__testmultiplegenomes.RAST.CDS.2158 | -
2 Amino 4 hydroxy 6 erythro 1 2 3 trihydroxypropyl dihydropteridine triphosphate hydrolase | 2,5-Diamino-6-(5'-triphosphoryl-3',4'-trihydroxy-2'-oxopentyl)- amino-4-oxopyrimidine -> H2O + 7,8-Dihydroneopterin 3'-triphosphate | cytosol_0 | 3.5.4.16 | Shewanella_hanedai_NWS_MAG_00004__testmultiplegenomes.RAST.CDS.2158 | -
2 Amino 4 hydroxy 6 erythro 1 2 3 trihydroxypropyl dihydropteridine triphosphate phosphohydrolase alkaline optimum | 3 H2O + 7,8-Dihydroneopterin 3'-triphosphate -> 3 Phosphate + 3 H+ + Dihydroneopterin | cytosol_0 | 3.1.3.1 | (Shewanella_hanedai_NWS_MAG_00004__testmultiplegenomes.RAST.CDS.665 or Shewanella_hanedai_NWS_MAG_00004__testmultiplegenomes.RAST.CDS.664 or Shewanella_hanedai_NWS_MAG_00004__testmultiplegenomes.RAST.CDS.586) or Shewanella_hanedai_NWS_MAG_00004__testmultiplegenomes.RAST.CDS.886 | -
2 amino 4 hydroxy 6 D erythro 1 2 3 trihydroxypropyl 7 8 dihydropteridine glycolaldehyde lyase | Dihydroneopterin <-> Glycolaldehyde + 6-hydroxymethyl dihydropterin | cytosol_0 | 4.1.2.25 | Shewanella_hanedai_NWS_MAG_00004__testmultiplegenomes.RAST.CDS.2516 | -
ATP 2 amino 4 hydroxy 6 hydroxymethyl 7 8 dihydropteridine 6 pyrophosphotransferase | ATP + 6-hydroxymethyl dihydropterin -> AMP + H+ + 2-Amino-4-hydroxy-6-hydroxymethyl-7-8-dihydropteridinediphosphate | cytosol_0 | 2.7.6.3 | Shewanella_hanedai_NWS_MAG_00004__testmultiplegenomes.RAST.CDS.2112 or Shewanella_hanedai_NWS_MAG_00004__testmultiplegenomes.RAST.CDS.2515 | -

Genes: Shewanella_hanedai_NWS_MAG_00004__testmultiplegenomes.RAST.CDS.2112, Shewanella_hanedai_NWS_MAG_00004__testmultiplegenomes.RAST.CDS.2515, Shewanella_hanedai_NWS_MAG_00004__testmultiplegenomes.RAST.CDS.2516, Shewanella_hanedai_NWS_MAG_00004__testmultiplegenomes.RAST.CDS.2158, Shewanella_hanedai_NWS_MAG_00004__testmultiplegenomes.RAST.CDS.665, Shewanella_hanedai_NWS_MAG_00004__testmultiplegenomes.RAST.CDS.664, Shewanella_hanedai_NWS_MAG_00004__testmultiplegenomes.RAST.CDS.586, Shewanella_hanedai_NWS_MAG_00004__testmultiplegenomes.RAST.CDS.886, Shewanella_hanedai_NWS_MAG_00004__testmultiplegenomes.RAST.CDS.1832, Shewanella_hanedai_NWS_MAG_00004__testmultiplegenomes.RAST.CDS.1903

Subsystem: Folate biosynthesis